L-serine biosynthesis in Ictalurus punctatus

Class: Amino-acid biosynthesis. Proteins placed by automatic annotation (unreviewed entries).

Sub-pathway: L-serine from 3-phospho-D-glycerate
Step 1 of 3: phosphoglycerate dehydrogenase (EC 1.1.1.95). Genes: PHGDH (W5U5Z9), phgdh (A0A2D0R592)
  (2R)-3-phosphoglycerate + NAD(+) = 3-phosphooxypyruvate + NADH + H(+) [RHEA:12641]
Step 2 of 3: phosphoserine transaminase (EC 2.6.1.52). Genes: Psat1 (W5UC37)
  O-phospho-L-serine + 2-oxoglutarate = 3-phosphooxypyruvate + L-glutamate [RHEA:14329]
  4-(phosphooxy)-L-threonine + 2-oxoglutarate = (R)-3-hydroxy-2-oxo-4-phosphooxybutanoate + L-glutamate [RHEA:16573]
Step 3 of 3: phosphoserine phosphatase (EC 3.1.3.3). Genes: SERB (E3TG18)
  O-phospho-L-serine + H2O = L-serine + phosphate [RHEA:21208]
  O-phospho-D-serine + H2O = D-serine + phosphate [RHEA:24873]

Not placed at a step:
Other members. Genes: psph (A0A2D0PH48)
